Organism: Setaria italica
Source: MapMan bin assignment (PLAZA 5.0)

Precursor polypeptide (3):
Seita.9G186500, Seita.6G189900, Seita.2G240600

Receptor (1):
Seita.3G015900

MapMan bin: Phytohormone action > signalling peptides > NCRP (non-cysteine-rich-peptide) category > PNP-peptide activity
Identifier: 11.10.1.12
Parent bin: Phytohormone action > signalling peptides > NCRP (non-cysteine-rich-peptide) category
Child terms with annotated genes: Phytohormone action > signalling peptides > NCRP (non-cysteine-rich-peptide) category > PNP-peptide activity > PNP precursor polypeptide (3); Phytohormone action > signalling peptides > NCRP (non-cysteine-rich-peptide) category > PNP-peptide activity > PNP peptide receptor (PNP-R) (1)
